Organism: Brucella melitensis bv. 1 str. 16M. Proteins placed by automatic annotation (unreviewed entries).

Member: UDP-glucose 4-epimerase (EC 5.1.3.2). Genes: BMEII0730 (Q8YC05), BMEI0921 (Q8YH83)
  UDP-alpha-D-glucose = UDP-alpha-D-galactose [RHEA:22168]

Pathway: galactose metabolism (carbohydrate metabolism) in Brucella melitensis bv. 1 str. 16M.
